Glycolysis in Pseudodonghicola xiamenensis

Class: Carbohydrate degradation. Proteins placed by automatic annotation (unreviewed entries).

Sub-pathway: D-glyceraldehyde 3-phosphate and glycerone phosphate from D-glucose
Step 2 of 4: glucose-6-phosphate isomerase (EC 5.3.1.9). Genes: pgi (GCM10010961_27970, A0A8J3MDX7)
  alpha-D-glucose 6-phosphate = beta-D-fructose 6-phosphate [RHEA:11816]

Sub-pathway: D-glyceraldehyde 3-phosphate from glycerone phosphate
Step 1 of 1: triose-phosphate isomerase (EC 5.3.1.1). Genes: cbbJ (GCM10010961_15020, A0A8J3H4U4)
  D-glyceraldehyde 3-phosphate = dihydroxyacetone phosphate [RHEA:18585]

Sub-pathway: pyruvate from D-glyceraldehyde 3-phosphate
Step 2 of 5: phosphoglycerate kinase (EC 2.7.2.3). Genes: pgk (GCM10010961_15800, A0A8J3H7K0)
  (2R)-3-phosphoglycerate + ATP = (2R)-3-phospho-glyceroyl phosphate + ADP [RHEA:14801]
Step 3 of 5: phosphoglycerate mutase (2,3-diphosphoglycerate-dependent) (EC 5.4.2.11); phosphoglycerate mutase (2,3-diphosphoglycerate-independent) (EC 5.4.2.12). Genes: gpmI (GCM10010961_05900, A0A8J3H5L0)
  (2R)-2-phosphoglycerate = (2R)-3-phosphoglycerate [RHEA:15901]
Step 4 of 5: phosphopyruvate hydratase (EC 4.2.1.11). Genes: eno (GCM10010961_03090, A0A8J3MBQ3)
  (2R)-2-phosphoglycerate = phosphoenolpyruvate + H2O [RHEA:10164]
Step 5 of 5: pyruvate kinase (EC 2.7.1.40). Genes: pykA (GCM10010961_36910, A0A8J3MGE0)
  pyruvate + ATP = phosphoenolpyruvate + ADP + H(+) [RHEA:18157]

Not placed at a step:
Other members. Genes: GCM10010961_15790 (A0A8J3H7C3)
